Sulfur metabolism in Trichogramma brassicae

Class: Energy metabolism. Proteins placed by automatic annotation (unreviewed entries).

Other members. Genes: TBRA_LOCUS7856 (A0A6H5IG22)
